Chromatin organisation > post-translational histone modification > histone lysine methylation > JmjC group histone demethylase activities > histone demethylase (PKDM7)
Dioscorea dumetorum, MapMan bin assignment (PLAZA 5.0)

Identifier: 12.3.3.8.4
Parent bin: Chromatin organisation > post-translational histone modification > histone lysine methylation > JmjC group histone demethylase activities

Genes assigned to this bin (2):
- DDU407G0627
- DDU648G0005
